# DNA replication - Corynebacterium freiburgense
KEGG pathway cfg03030
Organism: Corynebacterium freiburgense (Prokaryotes > Bacteria > Actinomycetota > Corynebacterium)
Derived from the reference map by orthology, which does not show that the pathway is active here.
Class: Genetic Information Processing > Replication and repair

[Genes]
- CFREI_00590: DNA polymerase III subunit epsilon [K02342; EC 2.7.7.7]
- CFREI_05510: DNA polymerase III subunit epsilon [K02342; EC 2.7.7.7]
- polC1 (CFREI_05800): DNA polymerase III PolC-type [K02342; EC 2.7.7.7]
- polC2 (CFREI_09145): DNA polymerase III PolC-type [K02342; EC 2.7.7.7]
- dnaE2 (CFREI_09235): DNA polymerase III subunit alpha [K02337; EC 2.7.7.7]
- dnaX1 (CFREI_00565): DNA polymerase III subunit tau [K02343; EC 2.7.7.7]
- dnaX2 (CFREI_00925): DNA polymerase III subunit tau [K02341; EC 2.7.7.7]
- CFREI_10480: hypothetical protein [K02340; EC 2.7.7.7]
- dnaN (CFREI_00010): DNA polymerase III subunit beta [K02338; EC 2.7.7.7]
- dnaB (CFREI_13370): Replicative DNA helicase [K02314; EC 5.6.2.3]
- dnaG (CFREI_10060): DNA primase [K02316; EC 2.7.7.101]
- ssb1 (CFREI_10860): Single-stranded DNA-binding protein [K03111]
- ssb2 (CFREI_13385): Single-stranded DNA-binding protein [K03111]
- pspA1 (CFREI_09785): Phosphoserine phosphatase 1 [K22316; EC 3.1.26.4, 3.1.3.73]
- rnhB (CFREI_08760): Ribonuclease HII [K03470; EC 3.1.26.4]
- polA (CFREI_06030): DNA polymerase I [K02335; EC 2.7.7.7]
- ligA (CFREI_05515): DNA ligase [K01972; EC 6.5.1.2]
